Cell division > meiotic recombination > meiotic initiation > homolog pairing factor (ASY1)
Zea mays, MapMan bin assignment (MapMan store resource 537)

Identifier: 13.3.1.4
Parent bin: Cell division > meiotic recombination > meiotic initiation

Genes assigned to this bin (1):
- LOC103647573 (meiosis-specific protein PAIR2)
